A KEGG organism pathway
Organism: Nostoc punctiforme (Prokaryotes > Bacteria > Cyanobacteriota > Nostoc)
Derived from the reference map by orthology, which does not show that the pathway is active here.

Reaction sequence 1
1) Chorismate => Anthranilate. Chorismate + Ammonia <=> Anthranilate + Pyruvate + H2O (R00985, EC 4.1.3.27). Catalysed by anthranilate synthase component I: Npun_R5147; anthranilate synthase component II: Npun_F1347; anthranilate synthase: Npun_R1266. Alternatively: Chorismate + L-Glutamine <=> Anthranilate + Pyruvate + L-Glutamate (R00986, EC 4.1.3.27). Catalysed by anthranilate synthase component I: Npun_R5147; anthranilate synthase component II: Npun_F1347; anthranilate synthase: Npun_R1266.
2) Anthranilate <=> N-(5-Phospho-D-ribosyl)anthranilate. N-(5-Phospho-D-ribosyl)anthranilate + Diphosphate <=> Anthranilate + 5-Phospho-alpha-D-ribose 1-diphosphate (R01073, EC 2.4.2.18). Catalysed by anthranilate phosphoribosyltransferase: Npun_R1195, Npun_R1261.
3) N-(5-Phospho-D-ribosyl)anthranilate <=> 1-(2-Carboxyphenylamino)-1-deoxy-D-ribulose 5-phosphate (R03509, EC 5.3.1.24). Catalysed by phosphoribosylanthranilate isomerase: Npun_F1706.
4) 1-(2-Carboxyphenylamino)-1-deoxy-D-ribulose 5-phosphate <=> Indoleglycerol phosphate. 1-(2-Carboxyphenylamino)-1-deoxy-D-ribulose 5-phosphate <=> Indoleglycerol phosphate + CO2 + H2O (R03508, EC 4.1.1.48). Catalysed by indole-3-glycerol phosphate synthase: Npun_R4178, Npun_R4907, Npun_R1265.
5) Indoleglycerol phosphate <=> L-Tryptophan. L-Serine + Indoleglycerol phosphate <=> L-Tryptophan + D-Glyceraldehyde 3-phosphate + H2O (R02722, EC 4.2.1.20). Catalysed by tryptophan synthase alpha chain: Npun_F6623, Npun_R1264; tryptophan synthase beta chain: Npun_R4173, Npun_R1262.

Reaction sequence 2 (genes listed for only part of it)
1) Phosphoenolpyruvate + D-Erythrose 4-phosphate => 2-Dehydro-3-deoxy-D-arabino-heptonate 7-phosphate. Phosphoenolpyruvate + D-Erythrose 4-phosphate + H2O <=> 2-Dehydro-3-deoxy-D-arabino-heptonate 7-phosphate + Orthophosphate (R01826, EC 2.5.1.54). Catalysed by 3-deoxy-7-phosphoheptulonate synthase: Npun_R1026; 3-deoxy-7-phosphoheptulonate synthase: Npun_F1044, Npun_F0725, Npun_R1260.
2) 2-Dehydro-3-deoxy-D-arabino-heptonate 7-phosphate => 3-Dehydroquinate. 2-Dehydro-3-deoxy-D-arabino-heptonate 7-phosphate <=> 3-Dehydroquinate + Orthophosphate (R03083, EC 4.2.3.4). Catalysed by 3-dehydroquinate synthase: Npun_R5729, Npun_R1267, Npun_R5231.
3) 3-Dehydroquinate <=> 3-Dehydroshikimate. 3-Dehydroquinate <=> 3-Dehydroshikimate + H2O (R03084, EC 4.2.1.10). Catalysed by 3-dehydroquinate dehydratase II: Npun_R4569.
4) 3-Dehydroshikimate <=> Shikimate. Reaction R02413. No gene is listed for this step.
5) Shikimate => Shikimate 3-phosphate. ATP + Shikimate <=> ADP + Shikimate 3-phosphate (R02412, EC 2.7.1.71). Catalysed by shikimate kinase: Npun_R6293.
6) Shikimate 3-phosphate <=> 5-O-(1-Carboxyvinyl)-3-phosphoshikimate. Phosphoenolpyruvate + Shikimate 3-phosphate <=> Orthophosphate + 5-O-(1-Carboxyvinyl)-3-phosphoshikimate (R03460, EC 2.5.1.19). Catalysed by 3-phosphoshikimate 1-carboxyvinyltransferase: Npun_F1315.
7) 5-O-(1-Carboxyvinyl)-3-phosphoshikimate => Chorismate. 5-O-(1-Carboxyvinyl)-3-phosphoshikimate <=> Chorismate + Orthophosphate (R01714, EC 4.2.3.5). Catalysed by chorismate synthase: Npun_F3573.

Reaction sequence 3
1) Chorismate <=> Prephenate (R01715, EC 5.4.99.5). Catalysed by chorismate mutase: Npun_F4272.
2) Prephenate => Phenylpyruvate. Prephenate <=> Phenylpyruvate + H2O + CO2 (R01373, EC 4.2.1.51). Catalysed by prephenate dehydratase: Npun_R3887.
3) Phenylpyruvate <=> L-Phenylalanine. L-Phenylalanine + 2-Oxoglutarate <=> Phenylpyruvate + L-Glutamate (R00694, EC 2.6.1.1, 2.6.1.9). Catalysed by aspartate aminotransferase: Npun_R0187; histidinol-phosphate aminotransferase: Npun_R0899, Npun_R0752.

Reaction sequence 4
1) Chorismate <=> Prephenate. Reaction R01715 (Npun_F4272), as in step 1 of reaction sequence 3.
2) Prephenate <=> 3-(4-Hydroxyphenyl)pyruvate. Prephenate + NAD+ <=> 3-(4-Hydroxyphenyl)pyruvate + CO2 + NADH + H+ (R01728, EC 1.3.1.12). Catalysed by prephenate dehydrogenase: Npun_R1269.
3) 3-(4-Hydroxyphenyl)pyruvate <=> L-Tyrosine. L-Tyrosine + 2-Oxoglutarate <=> 3-(4-Hydroxyphenyl)pyruvate + L-Glutamate (R00734, EC 2.6.1.1, 2.6.1.9). Catalysed by aspartate aminotransferase: Npun_R0187; histidinol-phosphate aminotransferase: Npun_R0899, Npun_R0752.

Further reactions
L-Arogenate => L-Tyrosine. L-Arogenate + NADP+ <=> L-Tyrosine + CO2 + NADPH + H+ (R00733, EC 1.3.1.78). Catalysed by arogenate dehydrogenase (NADP+): Npun_R0978.
L-Arogenate => L-Phenylalanine. L-Arogenate <=> L-Phenylalanine + H2O + CO2 (R00691, EC 4.2.1.51). Catalysed by prephenate dehydratase: Npun_R3887.
Indoleglycerol phosphate <=> Indole. Indoleglycerol phosphate <=> Indole + D-Glyceraldehyde 3-phosphate (R02340, EC 4.2.1.20). Catalysed by tryptophan synthase alpha chain: Npun_F6623, Npun_R1264; tryptophan synthase beta chain: Npun_R4173, Npun_R1262.
Indole => L-Tryptophan. L-Serine + Indole <=> L-Tryptophan + H2O (R00674, EC 4.2.1.20). Catalysed by tryptophan synthase alpha chain: Npun_F6623, Npun_R1264; tryptophan synthase beta chain: Npun_R4173, Npun_R1262.
Phenylpyruvate => 2-Benzylmalic acid. Phenylpyruvate + Acetyl-CoA + H2O <=> 2-Benzylmalic acid + CoA (R10500, EC 2.3.3.-). Catalysed by benzylmalate synthase: Npun_F2464.
2-Benzylmalic acid <=> 3-Benzylmalic acid (R10501, EC 4.2.1.-). Catalysed by 3-benzylmalate isomerase: Npun_F2458.
3-Benzylmalic acid => 2-Oxo-4-phenylbutyric acid. 3-Benzylmalic acid + NAD+ <=> 2-Oxo-4-phenylbutyric acid + CO2 + NADH + H+ (R10502, EC 1.1.1.-). Catalysed by 3-benzylmalate dehydrogenase: Npun_F2457.

This pathway is Phenylalanine, tyrosine and tryptophan biosynthesis - Nostoc punctiforme.
KEGG pathway npu00400
Class: Metabolism > Amino acid metabolism

Modules complete in this genome
Tryptophan biosynthesis, chorismate => tryptophan (M00023)
